Translation factors in Amphibacillus xylanus NBRC 15112

Genome GCF_000307165.1 (Bacilli); 11 of 21 orthologous groups present.

- TufA, Translation elongation factor EF-Tu, a GTPase (COG0050): AXY_RS00680 (WP_015008860.1, 396 aa)
- Pth, Peptidyl-tRNA hydrolase (COG0193; EC 3.1.1.29): AXY_RS00280 (WP_041450057.1, 185 aa)
- PrfA, Protein chain release factor RF1 (COG0216): AXY_RS10420 (WP_015010777.1, 356 aa)
- Efp, Translation elongation factor P (EF-P)/translation initiation factor 5A (eIF-5A) (COG0231): AXY_RS06005 (WP_015009899.1, 186 aa)
- Tsf, Translation elongation factor EF-Ts (COG0264): AXY_RS07515 (WP_015010201.1, 294 aa)
- InfC, Translation initiation factor IF-3 (COG0290): AXY_RS04920 (WP_041450268.1, 167 aa)
- InfA, Translation initiation factor IF-1 (COG0361): AXY_RS00805 (WP_015008885.1, 72 aa)
- FusA, Translation elongation factor EF-G, a GTPase (COG0480): AXY_RS00675 (WP_015008859.1, 692 aa), AXY_RS05530 (WP_015009809.1, 654 aa)
- InfB, Translation initiation factor IF-2, a GTPase (COG0532): AXY_RS07455 (WP_015010189.1, 691 aa)
- PrfB, Protein chain release factor PrfB (COG1186): AXY_RS03550 (WP_155835458.1, 365 aa)
- PrfC, Peptide chain release factor RF-3 (COG4108): AXY_RS03590 (WP_015009414.1, 528 aa)
Not found in this genome: SUI1 (COG0023), SUI2 (COG1093), GCD2 (COG1184), eRF1 (COG1503), GCD7 (COG1601), TIF6 (COG1976), EFB1 (COG2092), SelB (COG3276), TEF1 (COG5256), GCD11 (COG5257)
